Inositol phosphate metabolism in unclassified Parabacteroides (metagenomic species pangenome msp_0156)
Subsystem of Gut microbiome atlas model msp_0156, a genome-scale metabolic model of unclassified Parabacteroides (metagenomic species pangenome msp_0156). It holds 5 reactions.
The model file names no subsystems; reactions are grouped by the subsystem or pathway that their identifiers have in BiGG, VMH, KEGG or MetaCyc, so a group may be only a fragment of its pathway.

- H2O + Inositol 4-phosphate => Phosphate + H+ + L-Inositol in the cytosol. myo-Inositol 4-phosphate phosphahydrolase (EC 3.1.3.25), no gene assigned.
- 2-Inosose => H2O + DKDI in the cytosol. 2,4,6/3,5-Pentahydroxycyclohexanone hydro-lyase (EC 4.2.1.44), no gene assigned.
- H2O + 1-Phosphatidyl-myo-inositol => Inositol 1-phosphate + 1,2-Diacyl-sn-glycerol in the cytosol. 1-Phosphatidyl-D-myo-inositol inositolphosphohydrolase (EC 3.1.4.3, 4.6.1.13), no gene assigned.
- H2O + Inositol 1-phosphate => Phosphate + H+ + L-Inositol in the cytosol. myo-Inositol 1-phosphate phosphahydrolase (EC 3.1.3.25), no gene assigned.
- ATP + 1-Phosphatidyl-myo-inositol => ADP + Phosphatidylinositol 4-phosphate in the cytosol. ATP:1-Phosphatidyl-1D-myo-inositol 4-phosphotransferase (EC 2.7.1.67), no gene assigned.